# Inositol phosphate metabolism - Chryseolinea soli
KEGG pathway chk00562
Organism: Chryseolinea soli (Prokaryotes > Bacteria > Bacteroidota > Chryseolinea)
Projected from a reference pathway through KEGG orthologs, so not all of it need apply to this organism.
Class: Metabolism > Carbohydrate metabolism

[Reactions]
  1D-myo-Inositol 3-phosphate => myo-Inositol. 1D-myo-Inositol 3-phosphate + H2O <=> myo-Inositol + Orthophosphate (R01187, EC 3.1.3.25). Catalysed by myo-inositol-1(or 4)-monophosphatase: D4L85_11610.
  1-Phosphatidyl-D-myo-inositol => Inositol 1-phosphate. 1-Phosphatidyl-D-myo-inositol + H2O <=> Inositol 1-phosphate + 1,2-Diacyl-sn-glycerol (R03332, EC 3.1.4.3). Catalysed by phospholipase C: D4L85_25560, D4L85_27455, D4L85_10105.
  Inositol 1-phosphate => myo-Inositol. Inositol 1-phosphate + H2O <=> myo-Inositol + Orthophosphate (R01185, EC 3.1.3.25). Catalysed by myo-inositol-1(or 4)-monophosphatase: D4L85_11610.
  Glycerone phosphate => D-Glyceraldehyde 3-phosphate. D-Glyceraldehyde 3-phosphate <=> Glycerone phosphate (R01015, EC 5.3.1.1). Catalysed by triosephosphate isomerase (TIM): D4L85_09440.
  myo-Inositol => D-Glucuronate. myo-Inositol + Oxygen <=> D-Glucuronate + H2O (R01184, EC 1.13.99.1). Catalysed by inositol oxygenase: D4L85_06230.
  myo-Inositol 4-phosphate => myo-Inositol. myo-Inositol 4-phosphate + H2O <=> myo-Inositol + Orthophosphate (R01186, EC 3.1.3.25). Catalysed by myo-inositol-1(or 4)-monophosphatase: D4L85_11610.
  Phytic acid => D-myo-Inositol 1,2,4,5,6-pentakisphosphate. Phytic acid + H2O <=> D-myo-Inositol 1,2,4,5,6-pentakisphosphate + Orthophosphate (R03371, EC 3.1.3.8). Catalysed by 3-phytase: D4L85_03155, D4L85_29035.
  D-Glucose 6-phosphate <=> 1D-myo-Inositol 3-phosphate (R07324, EC 5.5.1.4). Catalysed by myo-inositol-1-phosphate synthase: D4L85_19550.
  1-Keto-D-chiro-inositol <=> 2,4,6/3,5-Pentahydroxycyclohexanone (R09952, EC 5.3.99.11). Catalysed by 2-keto-myo-inositol isomerase: D4L85_29185.
